Chorismate biosynthesis in [Pasteurella] mairii

Class: Metabolic intermediate biosynthesis. Proteins placed by automatic annotation (unreviewed entries).

Sub-pathway: chorismate from D-erythrose 4-phosphate and phosphoenolpyruvate
Step 1 of 7: 3-deoxy-7-phosphoheptulonate synthase (EC 2.5.1.54). Genes: aroF (NCTC10699_00835, A0A379B3Z3), aroG (NCTC10699_01073, A0A379B494)
  D-erythrose 4-phosphate + phosphoenolpyruvate + H2O = 7-phospho-2-dehydro-3-deoxy-D-arabino-heptonate + phosphate [RHEA:14717]
Step 2 of 7: 3-dehydroquinate synthase (EC 4.2.3.4). Genes: aroB (NCTC10699_00215, A0A379B2F9)
  7-phospho-2-dehydro-3-deoxy-D-arabino-heptonate = 3-dehydroquinate + phosphate [RHEA:21968]
Step 3 of 7: 3-dehydroquinate dehydratase (EC 4.2.1.10). Genes: aroQ (NCTC10699_01630, A0A379B7D2)
  3-dehydroquinate = 3-dehydroshikimate + H2O [RHEA:21096]
Step 4 of 7: shikimate dehydrogenase (NADP(+)) (EC 1.1.1.25). Genes: aroE (NCTC10699_02039, A0A379B814)
  shikimate + NADP(+) = 3-dehydroshikimate + NADPH + H(+) [RHEA:17737]
Step 5 of 7: shikimate kinase (EC 2.7.1.71). Genes: aroK (NCTC10699_00216, A0A379B1Y9)
  shikimate + ATP = 3-phosphoshikimate + ADP + H(+) [RHEA:13121]
Step 6 of 7: 3-phosphoshikimate 1-carboxyvinyltransferase (EC 2.5.1.19). Genes: aroA (NCTC10699_00523, A0A379B3R2)
  3-phosphoshikimate + phosphoenolpyruvate = 5-O-(1-carboxyvinyl)-3-phosphoshikimate + phosphate [RHEA:21256]
Step 7 of 7: chorismate synthase (EC 4.2.3.5). Genes: aroC (NCTC10699_00571, A0A379B2Y1)
  5-O-(1-carboxyvinyl)-3-phosphoshikimate = chorismate + phosphate [RHEA:21020]
